Organism: Punica granatum
Source: MapMan bin assignment (PLAZA 5.0)

Genes assigned to this bin (1):
- PGR102G1739

MapMan bin: Lipid metabolism > sphingolipid biosynthesis > ceramide glucosyltransferase (GCS)
Identifier: 5.4.12
Parent bin: Lipid metabolism > sphingolipid biosynthesis
